Urea degradation in Thiocapsa roseopersicina

Class: Nitrogen metabolism. Proteins placed by automatic annotation (unreviewed entries).

Sub-pathway: CO(2) and NH(3) from urea (urease route)
Step 1 of 1: urease (EC 3.5.1.5). Genes: ureA (SAMN05421783_11097, A0A1H2X9V0), ureB (SAMN05421783_11096, A0A1H2XA15), ureC (SAMN05421783_11095, A0A1H2XAV8)
  urea + 2 H2O + H(+) = hydrogencarbonate + 2 NH4(+) [RHEA:20557]
